LPS core biosynthesis in Thermoflavifilum aggregans

Class: Bacterial outer membrane biogenesis. Proteins placed by automatic annotation (unreviewed entries).

Member: lipid IVA 3-deoxy-D-manno-octulosonic acid transferase (EC 2.4.99.12). Genes: BXY57_2037 (A0A2M9CWW1)
  lipid IVA (E. coli) + CMP-3-deoxy-beta-D-manno-octulosonate = alpha-Kdo-(2->6)-lipid IVA (E. coli) + CMP + H(+) [RHEA:28066]
